Glycolysis / Gluconeogenesis - Hymenobacter cellulosivorans
KEGG pathway hcf00010
Organism: Hymenobacter cellulosivorans (Prokaryotes > Bacteria > Bacteroidota > Hymenobacter)
Derived from the reference map by orthology, which does not show that the pathway is active here.
Class: Metabolism > Carbohydrate metabolism

Glycolysis is the process of converting glucose into pyruvate and generating small amounts of ATP (energy) and NADH (reducing power). It is a central pathway that produces important precursor metabolites: six-carbon compounds of glucose-6P and fructose-6P and three-carbon compounds of glycerone-P, glyceraldehyde-3P, glycerate-3P, phosphoenolpyruvate, and pyruvate. Acetyl-CoA, another important precursor metabolite, is produced by oxidative decarboxylation of pyruvate. When the enzyme genes of this pathway are examined in completely sequenced genomes, the reaction steps of three-carbon compounds from glycerone-P to pyruvate form a conserved core module, which is found in almost all organisms and which sometimes contains operon structures in bacterial genomes. Gluconeogenesis is a synthesis pathway of glucose from noncarbohydrate precursors. It is essentially a reversal of glycolysis with minor variations of alternative paths.

Gluconeogenesis, oxaloacetate => fructose-6P (module M00003, complete in this genome)
1. Oxaloacetate => Phosphoenolpyruvate. ATP + Oxaloacetate <=> ADP + Phosphoenolpyruvate + CO2 (R00341, EC 4.1.1.49). Catalysed by phosphoenolpyruvate carboxykinase (ATP): pckA (MUN80_19345).
2. Phosphoenolpyruvate <=> 2-Phospho-D-glycerate. 2-Phospho-D-glycerate <=> Phosphoenolpyruvate + H2O (R00658, EC 4.2.1.11). Catalysed by enolase 1/2/3: eno (MUN80_00835).
3. 2-Phospho-D-glycerate <=> 3-Phospho-D-glycerate (R01518, EC 5.4.2.11, 5.4.2.12). Catalysed by 2,3-bisphosphoglycerate-dependent phosphoglycerate mutase: MUN80_13550; 2,3-bisphosphoglycerate-independent phosphoglycerate mutase: gpmI (MUN80_04550).
4. 3-Phospho-D-glycerate <=> 3-Phospho-D-glyceroyl phosphate. ATP + 3-Phospho-D-glycerate <=> ADP + 3-Phospho-D-glyceroyl phosphate (R01512, EC 2.7.2.3). Catalysed by phosphoglycerate kinase: MUN80_12935.
5. 3-Phospho-D-glyceroyl phosphate <=> D-Glyceraldehyde 3-phosphate. D-Glyceraldehyde 3-phosphate + Orthophosphate + NAD+ <=> 3-Phospho-D-glyceroyl phosphate + NADH + H+ (R01061, EC 1.2.1.12). Catalysed by glyceraldehyde 3-phosphate dehydrogenase (phosphorylating): gap (MUN80_20165).
6. D-Glyceraldehyde 3-phosphate <=> Glycerone phosphate (R01015, EC 5.3.1.1). Catalysed by triosephosphate isomerase (TIM): tpiA (MUN80_07525).
7. Glycerone phosphate + D-Glyceraldehyde 3-phosphate <=> D-Fructose 1,6-bisphosphate. D-Fructose 1,6-bisphosphate <=> Glycerone phosphate + D-Glyceraldehyde 3-phosphate (R01068, EC 4.1.2.13). Catalysed by fructose-bisphosphate aldolase, class II: fbaA (MUN80_25605).
8. D-Fructose 1,6-bisphosphate => D-Fructose 6-phosphate. D-Fructose 1,6-bisphosphate + H2O <=> D-Fructose 6-phosphate + Orthophosphate (R00762, EC 3.1.3.11). Catalysed by fructose-1,6-bisphosphatase I: fbp (MUN80_16515), fbp (MUN80_20300).

Pyruvate oxidation, pyruvate => acetyl-CoA (module M00307, complete in this genome)
1. Pyruvate + Thiamin diphosphate => 2-(alpha-Hydroxyethyl)thiamine diphosphate. Pyruvate + Thiamin diphosphate <=> 2-(alpha-Hydroxyethyl)thiamine diphosphate + CO2 (R00014, EC 1.2.4.1). Catalysed by pyruvate dehydrogenase E1 component subunit alpha: pdhA (MUN80_05205); pyruvate dehydrogenase E1 component subunit beta: MUN80_15490.
2. 2-(alpha-Hydroxyethyl)thiamine diphosphate + Enzyme N6-(lipoyl)lysine <=> [Dihydrolipoyllysine-residue acetyltransferase] S-acetyldihydrolipoyllysine + Thiamin diphosphate (R03270, EC 1.2.4.1). Catalysed by pyruvate dehydrogenase E1 component subunit alpha: pdhA; pyruvate dehydrogenase E1 component subunit beta: MUN80_15490.
3. [Dihydrolipoyllysine-residue acetyltransferase] S-acetyldihydrolipoyllysine <=> Acetyl-CoA + Enzyme N6-(dihydrolipoyl)lysine. Acetyl-CoA + Enzyme N6-(dihydrolipoyl)lysine <=> CoA + [Dihydrolipoyllysine-residue acetyltransferase] S-acetyldihydrolipoyllysine (R02569, EC 2.3.1.12). Catalysed by pyruvate dehydrogenase E2 component (dihydrolipoyllysine-residue acetyltransferase): MUN80_22605.
- Alternative to steps 1-3: Pyruvate => Acetyl-CoA. Pyruvate + CoA + NAD+ <=> Acetyl-CoA + CO2 + NADH + H+ (R00209, EC 1.2.1.104). Catalysed by pyruvate dehydrogenase E1 component subunit alpha: pdhA; pyruvate dehydrogenase E1 component subunit beta: MUN80_15490; dihydrolipoyl dehydrogenase: lpdA (MUN80_02875), lpdA (MUN80_11855); pyruvate dehydrogenase E2 component (dihydrolipoyllysine-residue acetyltransferase): MUN80_22605.
4. Enzyme N6-(dihydrolipoyl)lysine <=> Enzyme N6-(lipoyl)lysine. Enzyme N6-(dihydrolipoyl)lysine + NAD+ <=> Enzyme N6-(lipoyl)lysine + NADH + H+ (R07618, EC 1.8.1.4). Catalysed by dihydrolipoyl dehydrogenase: lpdA.

Glycolysis (Embden-Meyerhof pathway), glucose => pyruvate (module M00001, partly present)
1. alpha-D-Glucose => alpha-D-Glucose 6-phosphate. Reaction R01786 or R02189 or R09085. No gene is listed for this step.
2. alpha-D-Glucose 6-phosphate <=> D-Fructose 6-phosphate (R13199, EC 5.3.1.9). Catalysed by transaldolase / glucose-6-phosphate isomerase: MUN80_09050.
3. D-Fructose 6-phosphate => D-Fructose 1,6-bisphosphate. ATP + D-Fructose 6-phosphate <=> ADP + D-Fructose 1,6-bisphosphate (R00756, EC 2.7.1.11). Catalysed by 6-phosphofructokinase 1: pfkA (MUN80_20835); 6-phosphofructokinase 2: MUN80_08470.
4. D-Fructose 1,6-bisphosphate <=> Glycerone phosphate + D-Glyceraldehyde 3-phosphate. Reaction R01068 (fbaA), as in step 7 of module M00003.
5. Glycerone phosphate <=> D-Glyceraldehyde 3-phosphate. Reaction R01015 (tpiA), as in step 6 of module M00003.
6. D-Glyceraldehyde 3-phosphate <=> 3-Phospho-D-glyceroyl phosphate. Reaction R01061 (gap), as in step 5 of module M00003.
7. 3-Phospho-D-glyceroyl phosphate <=> 3-Phospho-D-glycerate. Reaction R01512 (MUN80_12935), as in step 4 of module M00003.
8. 3-Phospho-D-glycerate <=> 2-Phospho-D-glycerate. Reaction R01518 (MUN80_13550, gpmI), as in step 3 of module M00003.
9. 2-Phospho-D-glycerate <=> Phosphoenolpyruvate. Reaction R00658 (eno), as in step 2 of module M00003.
10. Phosphoenolpyruvate => Pyruvate. ATP + Pyruvate <=> ADP + Phosphoenolpyruvate (R00200, EC 2.7.1.40). Catalysed by pyruvate kinase: pyk (MUN80_10195).

Further reactions
- alpha-D-Glucose <=> beta-D-Glucose (R01602, EC 5.1.3.3). Catalysed by aldose 1-epimerase: MUN80_09265, MUN80_14365.
- alpha-D-Glucose 6-phosphate <=> beta-D-Glucose 6-phosphate (R02739, EC 5.3.1.9). Catalysed by transaldolase / glucose-6-phosphate isomerase: MUN80_09050.
- alpha-D-Glucose 6-phosphate <=> beta-D-Fructose 6-phosphate (R02740, EC 5.3.1.9). Catalysed by transaldolase / glucose-6-phosphate isomerase: MUN80_09050.
- Acetate => Acetyl-CoA. ATP + Acetate + CoA <=> AMP + Diphosphate + Acetyl-CoA (R00235, EC 6.2.1.1). Catalysed by acetyl-CoA synthetase: acs (MUN80_16960).
- Acetaldehyde <=> Acetate. Acetaldehyde + NAD+ + H2O <=> Acetate + NADH + H+ (R00710, EC 1.2.1.3). Catalysed by aldehyde dehydrogenase (NAD+): MUN80_02645.
- Acetaldehyde <=> Acetate. Acetaldehyde + NADP+ + H2O <=> Acetate + NADPH + H+ (R00711, EC 1.2.1.-). Catalysed by aldehyde dehydrogenase: MUN80_09585.
- Ethanol <=> Acetaldehyde. Ethanol + NADP+ <=> Acetaldehyde + NADPH + H+ (R00746, EC 1.1.1.2). Catalysed by alcohol dehydrogenase (NADP+): MUN80_20945.
- D-Glucose 1-phosphate => alpha-D-Glucose. D-Glucose 1-phosphate + H2O <=> alpha-D-Glucose + Orthophosphate (R00947, EC 3.1.3.10). Catalysed by glucose-1-phosphatase: MUN80_12965.
- D-Glucose 1-phosphate <=> alpha-D-Glucose 6-phosphate (R00959, EC 5.4.2.2). Catalysed by phosphoglucomutase: MUN80_22100.

Compounds on the reference map, across all species
Pyruvate; Acetyl-CoA; D-Glucose; Acetate; Oxaloacetate; Thiamin diphosphate; Phosphoenolpyruvate; Acetaldehyde; D-Fructose 6-phosphate; D-Glucose 1-phosphate; Glycerone phosphate; D-Glyceraldehyde 3-phosphate; (S)-Lactate; 3-Phospho-D-glycerate; beta-D-Glucose; 3-Phospho-D-glyceroyl phosphate; alpha-D-Glucose; D-Fructose 1,6-bisphosphate; Ethanol; 2-Phospho-D-glycerate; alpha-D-Glucose 6-phosphate; 2,3-Bisphospho-D-glycerate; beta-D-Glucose 6-phosphate; Salicin; 2-(alpha-Hydroxyethyl)thiamine diphosphate; Arbutin; Arbutin 6-phosphate; Salicin 6-phosphate; Enzyme N6-(lipoyl)lysine; Enzyme N6-(dihydrolipoyl)lysine; [Dihydrolipoyllysine-residue acetyltransferase] S-acetyldihydrolipoyllysine

Modules complete in this genome
- Glycolysis, core module involving three-carbon compounds (M00002)
- Gluconeogenesis, oxaloacetate => fructose-6P (M00003)
- Pyruvate oxidation, pyruvate => acetyl-CoA (M00307)

Related pathways
- Citrate cycle (TCA cycle); Pentose phosphate pathway; Starch and sucrose metabolism; Pyruvate metabolism; Propanoate metabolism; Carbon fixation by Calvin cycle
